UDP-alpha-D-glucuronate biosynthesis in Synergistes jonesii

Class: Nucleotide-sugar biosynthesis. Proteins placed by automatic annotation (unreviewed entries).

Sub-pathway: UDP-alpha-D-glucuronate from UDP-alpha-D-glucose
Step 1 of 1: UDP-glucose 6-dehydrogenase (EC 1.1.1.22). Genes: EH55_08145 (A0A073IQ82)
  UDP-alpha-D-glucose + 2 NAD(+) + H2O = UDP-alpha-D-glucuronate + 2 NADH + 3 H(+) [RHEA:23596]
